Pathway: Thiamine metabolism - Sphingomonas lutea
KEGG pathway slut00730
Organism: Sphingomonas lutea (Prokaryotes > Bacteria > Alphaproteobacteria > Sphingomonas)
The steps and any description are KEGG's general ones. This genome's genes are matched to them by orthology.
Only part of this genome's gene assignments is listed here.
Class: Metabolism > Metabolism of cofactors and vitamins

Thiamine biosynthesis, archaea, AIR (+ NAD+) => TMP/TPP (module M00896, partly present):
Step 1: Glycine + NAD+ => ADP-5-ethyl-4-methylthiazole-2-carboxylate. Reaction R12026.
Step 2: ADP-5-ethyl-4-methylthiazole-2-carboxylate => 2-(2-Carboxy-4-methylthiazol-5-yl)ethyl phosphate. Reaction R10711.
Step 3: New starting compound: Aminoimidazole ribotide => 4-Amino-2-methyl-5-(phosphooxymethyl)pyrimidine. Aminoimidazole ribotide + S-Adenosyl-L-methionine <=> 4-Amino-2-methyl-5-(phosphooxymethyl)pyrimidine + 5'-Deoxyadenosine + L-Methionine + Formate + CO (R03472, EC 4.1.99.17). Catalysed by phosphomethylpyrimidine synthase: thiC (H9L13_01135).
Step 4: 4-Amino-2-methyl-5-(phosphooxymethyl)pyrimidine => 4-Amino-5-hydroxymethyl-2-methylpyrimidine diphosphate. ATP + 4-Amino-2-methyl-5-(phosphooxymethyl)pyrimidine <=> ADP + 4-Amino-5-hydroxymethyl-2-methylpyrimidine diphosphate (R04509, EC 2.7.4.7). Catalysed by hydroxymethylpyrimidine/phosphomethylpyrimidine kinase: thiD (H9L13_09310).
Step 5: 4-Amino-5-hydroxymethyl-2-methylpyrimidine diphosphate + 2-(2-Carboxy-4-methylthiazol-5-yl)ethyl phosphate => Thiamin monophosphate. 4-Amino-5-hydroxymethyl-2-methylpyrimidine diphosphate + 2-(2-Carboxy-4-methylthiazol-5-yl)ethyl phosphate <=> Thiamin monophosphate + Diphosphate + CO2 (R10712, EC 2.5.1.3). Catalysed by thiamine-phosphate pyrophosphorylase: H9L13_08855.
Step 6: Thiamin monophosphate => Thiamin diphosphate. Reaction R00617.

Thiamine salvage pathway, HMP/HET => TMP (module M00899, partly present):
Step 1: 5-(2-Hydroxyethyl)-4-methylthiazole => 4-Methyl-5-(2-phosphooxyethyl)thiazole. Reaction R04448.
Step 2: New starting compound: 4-Amino-5-hydroxymethyl-2-methylpyrimidine => 4-Amino-2-methyl-5-(phosphooxymethyl)pyrimidine. ATP + 4-Amino-5-hydroxymethyl-2-methylpyrimidine <=> ADP + 4-Amino-2-methyl-5-(phosphooxymethyl)pyrimidine (R03471, EC 2.7.1.49). Catalysed by hydroxymethylpyrimidine/phosphomethylpyrimidine kinase: thiD.
Step 3: 4-Amino-2-methyl-5-(phosphooxymethyl)pyrimidine => 4-Amino-5-hydroxymethyl-2-methylpyrimidine diphosphate. Reaction R04509 (thiD), as in step 4 of module M00896.
Step 4: 4-Amino-5-hydroxymethyl-2-methylpyrimidine diphosphate + 4-Methyl-5-(2-phosphooxyethyl)thiazole => Thiamin monophosphate. 4-Amino-5-hydroxymethyl-2-methylpyrimidine diphosphate + 4-Methyl-5-(2-phosphooxyethyl)thiazole <=> Diphosphate + Thiamin monophosphate (R03223, EC 2.5.1.3). Catalysed by thiamine-phosphate pyrophosphorylase: H9L13_08855.

Further reactions:
1-Deoxy-D-xylulose 5-phosphate + Iminoglycine + Thiocarboxy-[sulfur-carrier protein] => 2-[(2R,5Z)-2-Carboxy-4-methylthiazol-5(2H)-ylidene]ethyl phosphate. 1-Deoxy-D-xylulose 5-phosphate + Iminoglycine + Thiocarboxy-[sulfur-carrier protein] <=> 2-[(2R,5Z)-2-Carboxy-4-methylthiazol-5(2H)-ylidene]ethyl phosphate + Sulfur-carrier protein + 2 H2O (R10247, EC 2.8.1.10). Catalysed by thiazole synthase: H9L13_03500.
Thiamin diphosphate => Thiamin triphosphate. Thiamin diphosphate + ADP <=> Thiamin triphosphate + AMP (R11319, EC 2.7.4.3). Catalysed by adenylate kinase: H9L13_11490.
D-Glyceraldehyde 3-phosphate + Pyruvate => 1-Deoxy-D-xylulose 5-phosphate. Pyruvate + D-Glyceraldehyde 3-phosphate <=> 1-Deoxy-D-xylulose 5-phosphate + CO2 (R05636, EC 2.2.1.7). Catalysed by 1-deoxy-D-xylulose-5-phosphate synthase: H9L13_09600.
[Enzyme]-cysteine + L-Cysteine => [Enzyme]-S-sulfanylcysteine. [Enzyme]-cysteine + L-Cysteine <=> [Enzyme]-S-sulfanylcysteine + L-Alanine (R07460, EC 2.8.1.7). Catalysed by cysteine desulfurase: H9L13_07885, H9L13_07890.
